Organism: Marinomonas profundi. Proteins placed by automatic annotation (unreviewed entries).

Sub-pathway: glycolate from 2-phosphoglycolate
Step 1 of 1: phosphoglycolate phosphatase (EC 3.1.3.18). Genes: HGG82_08140 (A0A847R8U2)
  2-phosphoglycolate + H2O = glycolate + phosphate [RHEA:14369]

Pathway: glycolate biosynthesis (organic acid metabolism) in Marinomonas profundi.
